5-aminoimidazole ribonucleotide biosynthesis I in Dictyota dichotoma
Subsystem of 16bestgem Dictyota dichotoma MALE, a genome-scale metabolic model of Dictyota dichotoma. It holds 5 reactions and 8 genes.

reaction | equation | compartment | EC | gene rule | PMID
GLYRIBONUCSYN-RXN: 5-Phospho-D-ribosylamine:glycine ligase (ADP-forming) | 5-phospho-β-D-ribosylamine + ATP + glycine => H+ + ADP + phosphate + N1-(5-phospho-β-D-ribosyl)glycinamide | cytosol | - | (D_dichotoma_M_contig52_15668_1) or (D_dichotoma_M_contig3089_10677_1) or (D_dichotoma_M_contig2704_9344_1) | -
GART-RXN: 10-Formyltetrahydrofolate:5'-phosphoribosylglycinamide | an N10-formyltetrahydrofolate + N1-(5-phospho-β-D-ribosyl)glycinamide <=> a tetrahydrofolate + N2-formyl-N1-(5-phospho-β-D-ribosyl)glycinamide + H+ | cytosol | - | D_dichotoma_M_contig2704_9344_1 | -
FGAMSYN-RXN: 5'-Phosphoribosylformylglycinamide:L-glutamine amido-ligase | N2-formyl-N1-(5-phospho-β-D-ribosyl)glycinamide + ATP + L-glutamine + H2O => H+ + L-glutamate + ADP + phosphate + 2-(formamido)-N1-(5-phospho-β-D-ribosyl)acetamidine | cytosol | - | (D_dichotoma_M_contig3395_11565_1) or (D_dichotoma_M_contig1463_3371_1) | -
AIRS-RXN: 2-(Formamido)-N1-(5-phosphoribosyl)acetamidine cyclo-ligase | 2-(formamido)-N1-(5-phospho-β-D-ribosyl)acetamidine + ATP => H+ + ADP + phosphate + 5-amino-1-(5-phospho-β-D-ribosyl)imidazole | cytosol | - | (D_dichotoma_M_contig3089_10677_1) or (D_dichotoma_M_contig52_15668_1) or (D_dichotoma_M_contig2704_9344_1) | -
PRPPAMIDOTRANS-RXN: 5-Phosphoribosylamine:pyrophosphate phosphoribosyltransferase | 5-phospho-β-D-ribosylamine + diphosphate + L-glutamate <=> 5-phospho-α-D-ribose 1-diphosphate + L-glutamine + H2O | cytosol | - | (D_dichotoma_M_contig365_12261_1) or (D_dichotoma_M_contig17_4778_1) or (D_dichotoma_M_contig167_4606_1) or (D_dichotoma_M_contig17_4778_1 and D_dichotoma_M_contig167_4606_1) | -

Genes: D_dichotoma_M_contig3089_10677_1, D_dichotoma_M_contig52_15668_1, D_dichotoma_M_contig2704_9344_1, D_dichotoma_M_contig3395_11565_1, D_dichotoma_M_contig1463_3371_1, D_dichotoma_M_contig365_12261_1, D_dichotoma_M_contig17_4778_1, D_dichotoma_M_contig167_4606_1